Pentose phosphate pathway in Catellicoccus marimammalium M35 04 3
Subsystem of EMBL GEMs Catellicoccus marimammalium M35 04 3, a genome-scale metabolic model of Catellicoccus marimammalium M35 04 3. It holds 7 reactions and 4 genes.
The model file names no subsystems; reactions are grouped by the subsystem or pathway that their identifiers have in BiGG, VMH, KEGG or MetaCyc, so a group may be only a fragment of its pathway.

1. Glucose 6 phosphate isomerase (G6PI), EC 5.3.1.9
   D-Glucose 6-phosphate ⇌ Beta D glucose 6 phosphate  (cytosol)
   Genes: WP_009488542.1

2. Phosphogluconate dehydrogenase (GND), EC 1.1.1.44
   6-Phospho-D-gluconate + NADP+ → CO2 + NADPH + D-Ribulose 5-phosphate  (cytosol)

3. Ribulose 5-phosphate 3-epimerase (RPE), EC 5.1.3.1
   D-Ribulose 5-phosphate ⇌ D-Xylulose 5-phosphate  (cytosol)
   Genes: WP_009488364.1

4. Transketolase (TKT1), EC 2.2.1.1
   Alpha-D-Ribose 5-phosphate + D-Xylulose 5-phosphate ⇌ Glyceraldehyde 3-phosphate + Sedoheptulose 7-phosphate  (cytosol)
   Genes: WP_009489232.1

5. Transaldolase (TALA), EC 2.2.1.2
   Glyceraldehyde 3-phosphate + Sedoheptulose 7-phosphate ⇌ D-Erythrose 4-phosphate + D-Fructose 6-phosphate  (cytosol)

6. Transketolase (TKT2), EC 2.2.1.1
   D-Erythrose 4-phosphate + D-Xylulose 5-phosphate ⇌ D-Fructose 6-phosphate + Glyceraldehyde 3-phosphate  (cytosol)
   Genes: WP_009489232.1

7. Ribose-5-phosphate isomerase (RPI), EC 5.3.1.6
   Alpha-D-Ribose 5-phosphate ⇌ D-Ribulose 5-phosphate  (cytosol)
   Genes: WP_009488045.1

Genes: WP_009488542.1, WP_009488364.1, WP_009488045.1, WP_009489232.1